One subsystem of AGORA2 Faecalibacterium prausnitzii A2 165, a genome-scale metabolic model of Faecalibacterium prausnitzii A2 165, version 2.01: 11 reactions and 11 genes.

- ATP + 5-Phospho-alpha-D-ribose 1-diphosphate → Diphosphate + 1-(5-Phosphoribosyl)-ATP in the cytosol. ATP phosphoribosyltransferase (EC 2.4.2.17), encoded by 411483.3.401_2.peg.
- H2O + 1-(5-Phosphoribosyl)-ATP → H+ + Diphosphate + 1-(5-Phosphoribosyl)-AMP in the cytosol. phosphoribosyl-ATP pyrophosphatase (EC 3.6.1.31), encoded by 411483.3.393_5_4.peg.
- H2O + 1-(5-Phosphoribosyl)-AMP → 1-(5-Phosphoribosyl)-5-[(5-phosphoribosylamino)methylideneamino]imidazole-4-carboxamide in the cytosol. phosphoribosyl-AMP cyclohydrolase (EC 3.5.4.19), encoded by 411483.3.393_5_4.peg.
- 1-(5-Phosphoribosyl)-5-[(5-phosphoribosylamino)methylideneamino]imidazole-4-carboxamide ⇌ 5-[(5-phospho-1-deoxyribulos-1-ylamino)methylideneamino]-1-(5-phosphoribosyl)imidazole-4-carboxamide in the cytosol. 1-(5-phosphoribosyl)-5-[(5-phosphoribosylamino)methylideneamino)imidazole-4-carboxamide isomerase (EC 5.3.1.16), encoded by 411483.3.395_6.peg.
- L-glutamine + 5-[(5-phospho-1-deoxyribulos-1-ylamino)methylideneamino]-1-(5-phosphoribosyl)imidazole-4-carboxamide → 5-Amino-1-(5-Phospho-D-ribosyl)imidazole-4-carboxamide + D-erythro-1-(Imidazol-4-yl)glycerol 3-phosphate + L-glutamate + H+ in the cytosol. Imidazole-glycerol-3-phosphate synthase (EC 2.4.2.-), encoded by 411483.3.396_7.peg.
- D-erythro-1-(Imidazol-4-yl)glycerol 3-phosphate → H2O + 3-(Imidazol-4-yl)-2-oxopropyl phosphate in the cytosol. imidazoleglycerol-phosphate dehydratase (EC 4.2.1.19), encoded by 411483.3.397_8.peg.
- 2-Oxoglutarate + L-Histidinol phosphate ⇌ L-glutamate + 3-(Imidazol-4-yl)-2-oxopropyl phosphate in the cytosol. Histidinol-phosphate aminotransferase (EC 2.6.1.9), encoded by 411483.3.398_9.peg.
- H2O + L-Histidinol phosphate → L-Histidinol + phosphate in the cytosol. histidinol-phosphatase (EC 3.1.3.15), encoded by 411483.3.391_11.peg.
- H2O + L-Histidinol + 2 NAD+ → 3 H+ + L-histidine + 2 NADH in the cytosol. histidinol dehydrogenase (EC 1.1.1.23), encoded by 411483.3.399_15.peg or 411483.3.400_15.peg.
- L-Histidinol + NAD+ ⇌ H+ + L-Histidinal + NADH in the cytosol. L-histidinol:NAD+ oxidoreductase, encoded by (g.1372.peg.2153 or g.1372.peg.2197) or (g.1372.peg.2153 or g.1372.peg.2197).
- H2O + L-Histidinal + NAD+ → 2 H+ + L-histidine + NADH in the cytosol. L-histidinal:NAD+ oxidoreductase, encoded by (g.1372.peg.2153 or g.1372.peg.2197) or (g.1372.peg.2153 or g.1372.peg.2197).

Genes: 411483.3.401_2.peg, 411483.3.399_15.peg, 411483.3.400_15.peg, g.1372.peg.2153, g.1372.peg.2197, 411483.3.391_11.peg, 411483.3.398_9.peg, 411483.3.396_7.peg, 411483.3.397_8.peg, 411483.3.393_5_4.peg, 411483.3.395_6.peg

Subsystem: Histidine metabolism